Regulon: maker-scaffold1913-augustus-gene-1.40 targets (part 4 of 5)
Species: Eragrostis tef
Database: PlantRegMap
Method: promoter scan with the factor's binding motif, no further support

Genes with the motif in their promoter, continued:
maker-scaffold489-augustus-gene-1.57, maker-scaffold4893-augustus-gene-0.28, maker-scaffold4896-snap-gene-0.28, maker-scaffold4897-augustus-gene-0.22, maker-scaffold490-augustus-gene-1.37, maker-scaffold4904-snap-gene-0.33, maker-scaffold4914-augustus-gene-0.13, maker-scaffold4918-augustus-gene-0.30, maker-scaffold4918-snap-gene-1.42, maker-scaffold4920-snap-gene-0.18, maker-scaffold4924-augustus-gene-2.13, maker-scaffold493-augustus-gene-2.15, maker-scaffold4935-augustus-gene-0.28, maker-scaffold4944-augustus-gene-1.44, maker-scaffold4944-augustus-gene-2.29, maker-scaffold4944-snap-gene-0.31, maker-scaffold4944-snap-gene-1.51, maker-scaffold4945-augustus-gene-0.52, maker-scaffold4946-augustus-gene-0.21, maker-scaffold4946-augustus-gene-0.22, maker-scaffold495-snap-gene-0.43, maker-scaffold4952-augustus-gene-0.35, maker-scaffold4952-augustus-gene-0.38, maker-scaffold4952-augustus-gene-0.40, maker-scaffold4954-snap-gene-0.6,
maker-scaffold4967-snap-gene-1.29, maker-scaffold4970-snap-gene-0.41, maker-scaffold4973-augustus-gene-0.14, maker-scaffold4973-augustus-gene-0.16, maker-scaffold4978-augustus-gene-0.27, maker-scaffold498-snap-gene-0.33, maker-scaffold4987-snap-gene-0.34, maker-scaffold4989-snap-gene-0.49, maker-scaffold4992-augustus-gene-0.28, maker-scaffold500-augustus-gene-0.36, maker-scaffold5001-augustus-gene-0.20, maker-scaffold5002-snap-gene-0.44, maker-scaffold5004-augustus-gene-0.12, maker-scaffold5011-augustus-gene-0.8, maker-scaffold5016-augustus-gene-0.6, maker-scaffold5018-augustus-gene-0.37, maker-scaffold5018-augustus-gene-1.39, maker-scaffold5018-snap-gene-0.40, maker-scaffold5018-snap-gene-1.45, maker-scaffold5020-augustus-gene-2.31, maker-scaffold5029-augustus-gene-0.25, maker-scaffold5032-augustus-gene-0.20, maker-scaffold5040-augustus-gene-0.26, maker-scaffold5041-augustus-gene-1.36, maker-scaffold5041-augustus-gene-1.40,
maker-scaffold5041-snap-gene-1.54, maker-scaffold5059-augustus-gene-0.11, maker-scaffold5060-snap-gene-0.32, maker-scaffold5060-snap-gene-0.35, maker-scaffold5062-augustus-gene-0.39, maker-scaffold5062-augustus-gene-1.20, maker-scaffold5062-snap-gene-1.26, maker-scaffold5062-snap-gene-2.54, maker-scaffold5067-snap-gene-0.29, maker-scaffold5068-snap-gene-0.26, maker-scaffold5069-snap-gene-0.23, maker-scaffold5075-snap-gene-0.40, maker-scaffold5080-augustus-gene-0.28, maker-scaffold5081-snap-gene-0.46, maker-scaffold5089-snap-gene-0.38, maker-scaffold5094-snap-gene-0.32, maker-scaffold51-snap-gene-1.64, maker-scaffold51-snap-gene-2.33, maker-scaffold5113-snap-gene-0.22, maker-scaffold5133-snap-gene-0.35, maker-scaffold5134-snap-gene-0.27, maker-scaffold5147-augustus-gene-0.39, maker-scaffold5151-augustus-gene-0.25, maker-scaffold5152-augustus-gene-0.31, maker-scaffold5153-augustus-gene-0.41,
maker-scaffold5153-augustus-gene-0.45, maker-scaffold5159-augustus-gene-1.40, maker-scaffold5164-augustus-gene-0.53, maker-scaffold5176-snap-gene-0.19, maker-scaffold5190-augustus-gene-0.34, maker-scaffold5194-augustus-gene-0.21, maker-scaffold5195-augustus-gene-0.13, maker-scaffold52-augustus-gene-0.26, maker-scaffold52-snap-gene-0.33, maker-scaffold520-augustus-gene-2.42, maker-scaffold520-augustus-gene-2.45, maker-scaffold5200-augustus-gene-0.34, maker-scaffold5202-snap-gene-0.57, maker-scaffold5204-snap-gene-0.30, maker-scaffold5204-snap-gene-0.31, maker-scaffold5207-augustus-gene-0.22, maker-scaffold5207-snap-gene-0.27, maker-scaffold5207-snap-gene-0.31, maker-scaffold5207-snap-gene-0.32, maker-scaffold521-augustus-gene-0.19, maker-scaffold521-augustus-gene-0.22, maker-scaffold521-augustus-gene-0.24, maker-scaffold521-augustus-gene-1.25, maker-scaffold5210-augustus-gene-0.27, maker-scaffold5214-augustus-gene-0.32,
maker-scaffold5214-augustus-gene-1.38, maker-scaffold5214-snap-gene-1.41, maker-scaffold5214-snap-gene-1.46, maker-scaffold5224-augustus-gene-0.27, maker-scaffold5225-augustus-gene-0.18, maker-scaffold5242-snap-gene-0.31, maker-scaffold5243-augustus-gene-1.11, maker-scaffold5244-augustus-gene-0.13, maker-scaffold5246-augustus-gene-0.28, maker-scaffold525-augustus-gene-1.29, maker-scaffold525-augustus-gene-2.25, maker-scaffold525-augustus-gene-3.34, maker-scaffold525-snap-gene-2.37, maker-scaffold5252-augustus-gene-1.32, maker-scaffold5253-augustus-gene-0.2, maker-scaffold526-augustus-gene-2.25, maker-scaffold5272-snap-gene-0.28, maker-scaffold5283-augustus-gene-0.37, maker-scaffold5283-augustus-gene-0.38, maker-scaffold5283-augustus-gene-0.40, maker-scaffold529-augustus-gene-0.30, maker-scaffold529-snap-gene-1.19, maker-scaffold53-augustus-gene-1.15, maker-scaffold5310-snap-gene-0.12, maker-scaffold5313-augustus-gene-0.31,
maker-scaffold5315-snap-gene-1.26, maker-scaffold5315-snap-gene-1.28, maker-scaffold5315-snap-gene-2.17, maker-scaffold5321-augustus-gene-0.28, maker-scaffold5321-augustus-gene-0.30, maker-scaffold5322-snap-gene-1.50, maker-scaffold5328-snap-gene-0.13, maker-scaffold5329-augustus-gene-0.40, maker-scaffold5332-augustus-gene-0.27, maker-scaffold5339-snap-gene-0.43, maker-scaffold5342-snap-gene-0.29, maker-scaffold5342-snap-gene-1.37, maker-scaffold5345-augustus-gene-0.31, maker-scaffold5345-augustus-gene-1.32, maker-scaffold5347-augustus-gene-0.25, maker-scaffold5347-augustus-gene-0.27, maker-scaffold5348-snap-gene-0.32, maker-scaffold5350-snap-gene-0.56, maker-scaffold5353-snap-gene-0.36, maker-scaffold5353-snap-gene-1.28, maker-scaffold5357-augustus-gene-0.37, maker-scaffold5357-snap-gene-0.42, maker-scaffold5358-snap-gene-1.9, maker-scaffold536-augustus-gene-0.11, maker-scaffold5368-snap-gene-0.32,
maker-scaffold5369-augustus-gene-0.38, maker-scaffold5372-augustus-gene-0.26, maker-scaffold5373-snap-gene-1.44, maker-scaffold5374-augustus-gene-0.23, maker-scaffold5383-augustus-gene-0.37, maker-scaffold5387-augustus-gene-0.17, maker-scaffold5389-augustus-gene-0.20, maker-scaffold5391-augustus-gene-0.15, maker-scaffold5394-snap-gene-0.24, maker-scaffold5398-snap-gene-0.32, maker-scaffold540-snap-gene-0.15, maker-scaffold5404-snap-gene-0.42, maker-scaffold5413-augustus-gene-0.7, maker-scaffold5417-snap-gene-0.38, maker-scaffold5421-snap-gene-0.55, maker-scaffold5437-snap-gene-0.23, maker-scaffold5440-augustus-gene-0.27, maker-scaffold5445-snap-gene-0.35, maker-scaffold5446-augustus-gene-0.35, maker-scaffold5455-snap-gene-0.27, maker-scaffold5458-augustus-gene-0.33, maker-scaffold5463-augustus-gene-0.19, maker-scaffold5463-augustus-gene-0.20, maker-scaffold5466-augustus-gene-0.24, maker-scaffold5469-snap-gene-0.13,
maker-scaffold547-snap-gene-1.42, maker-scaffold5475-snap-gene-0.32, maker-scaffold5477-augustus-gene-0.31, maker-scaffold5478-augustus-gene-0.10, maker-scaffold5479-snap-gene-0.9, maker-scaffold5482-augustus-gene-0.40, maker-scaffold5482-snap-gene-1.63, maker-scaffold5483-snap-gene-0.28, maker-scaffold5486-snap-gene-0.39, maker-scaffold5489-snap-gene-0.34, maker-scaffold5493-augustus-gene-0.28, maker-scaffold5494-augustus-gene-0.32, maker-scaffold5498-augustus-gene-0.25, maker-scaffold5498-augustus-gene-1.29, maker-scaffold5498-snap-gene-0.36, maker-scaffold5499-snap-gene-0.37, maker-scaffold55-augustus-gene-1.35, maker-scaffold55-snap-gene-0.22, maker-scaffold55-snap-gene-1.40, maker-scaffold5501-snap-gene-0.11, maker-scaffold5502-augustus-gene-0.16, maker-scaffold5503-augustus-gene-0.14, maker-scaffold5506-augustus-gene-0.40, maker-scaffold5509-augustus-gene-0.13, maker-scaffold5510-snap-gene-0.27,
maker-scaffold5513-augustus-gene-0.21, maker-scaffold5522-augustus-gene-0.32, maker-scaffold5522-snap-gene-0.35, maker-scaffold5524-augustus-gene-0.28, maker-scaffold5524-snap-gene-0.33, maker-scaffold5524-snap-gene-2.12, maker-scaffold553-augustus-gene-0.20, maker-scaffold553-snap-gene-1.39, maker-scaffold553-snap-gene-3.52, maker-scaffold5534-augustus-gene-1.30, maker-scaffold5539-augustus-gene-0.29, maker-scaffold554-augustus-gene-1.25, maker-scaffold554-augustus-gene-1.27, maker-scaffold554-snap-gene-0.35, maker-scaffold555-augustus-gene-1.42, maker-scaffold555-augustus-gene-1.43, maker-scaffold5550-augustus-gene-1.34, maker-scaffold5550-augustus-gene-1.40, maker-scaffold5550-snap-gene-1.42, maker-scaffold5550-snap-gene-1.43, maker-scaffold5551-augustus-gene-0.32, maker-scaffold5551-augustus-gene-0.38, maker-scaffold556-augustus-gene-1.25, maker-scaffold5565-augustus-gene-0.32, maker-scaffold5567-augustus-gene-0.36,
maker-scaffold5572-augustus-gene-0.28, maker-scaffold558-augustus-gene-0.23, maker-scaffold558-snap-gene-0.24, maker-scaffold5581-augustus-gene-0.18, maker-scaffold5588-snap-gene-0.23, maker-scaffold5595-augustus-gene-0.11, maker-scaffold560-augustus-gene-0.27, maker-scaffold5600-snap-gene-0.44, maker-scaffold5600-snap-gene-0.53, maker-scaffold5600-snap-gene-1.48, maker-scaffold5601-augustus-gene-0.34, maker-scaffold5601-augustus-gene-0.35, maker-scaffold5610-snap-gene-0.33, maker-scaffold5617-augustus-gene-0.39, maker-scaffold5619-snap-gene-0.47, maker-scaffold562-augustus-gene-1.33, maker-scaffold562-augustus-gene-1.37, maker-scaffold5625-augustus-gene-0.32, maker-scaffold5625-augustus-gene-0.33, maker-scaffold5625-snap-gene-0.44, maker-scaffold563-snap-gene-0.41, maker-scaffold5638-augustus-gene-0.30, maker-scaffold5638-augustus-gene-0.32, maker-scaffold5643-snap-gene-1.33, maker-scaffold5643-snap-gene-1.37,
maker-scaffold5654-augustus-gene-0.38, maker-scaffold5654-augustus-gene-0.39, maker-scaffold5654-augustus-gene-1.13, maker-scaffold5657-snap-gene-0.22, maker-scaffold5658-snap-gene-0.28, maker-scaffold5659-augustus-gene-0.35, maker-scaffold5661-snap-gene-0.9, maker-scaffold5668-augustus-gene-0.32, maker-scaffold5674-augustus-gene-0.35, maker-scaffold568-snap-gene-0.51, maker-scaffold5681-augustus-gene-0.30, maker-scaffold5693-snap-gene-0.13, maker-scaffold5700-augustus-gene-0.16, maker-scaffold5700-augustus-gene-0.18, maker-scaffold5709-augustus-gene-0.31, maker-scaffold5709-snap-gene-0.42, maker-scaffold571-augustus-gene-0.18, maker-scaffold571-snap-gene-0.20, maker-scaffold5710-snap-gene-0.3, maker-scaffold573-augustus-gene-0.20, maker-scaffold5730-augustus-gene-1.28, maker-scaffold5731-augustus-gene-0.39, maker-scaffold5731-snap-gene-0.44, maker-scaffold5734-augustus-gene-0.34, maker-scaffold574-snap-gene-0.27,
maker-scaffold5740-augustus-gene-0.14, maker-scaffold5740-snap-gene-0.18, maker-scaffold5744-augustus-gene-0.27, maker-scaffold5744-snap-gene-0.33, maker-scaffold5751-augustus-gene-0.35, maker-scaffold5753-augustus-gene-1.36, maker-scaffold5753-snap-gene-1.44, maker-scaffold5754-augustus-gene-0.21, maker-scaffold5760-augustus-gene-0.22, maker-scaffold5760-snap-gene-0.23, maker-scaffold5761-snap-gene-1.20, maker-scaffold5766-snap-gene-0.30, maker-scaffold5768-augustus-gene-1.29, maker-scaffold5780-augustus-gene-0.36, maker-scaffold5780-snap-gene-1.74, maker-scaffold5780-snap-gene-1.76, maker-scaffold5780-snap-gene-1.77, maker-scaffold5780-snap-gene-1.79, maker-scaffold5783-augustus-gene-0.44, maker-scaffold5784-augustus-gene-0.31, maker-scaffold5784-snap-gene-0.36, maker-scaffold5789-snap-gene-0.40, maker-scaffold5803-augustus-gene-0.32, maker-scaffold5804-snap-gene-0.58, maker-scaffold5804-snap-gene-1.48,
maker-scaffold5813-augustus-gene-0.21, maker-scaffold5814-augustus-gene-0.21, maker-scaffold582-augustus-gene-0.27, maker-scaffold582-augustus-gene-0.31, maker-scaffold5820-augustus-gene-1.11, maker-scaffold5820-snap-gene-0.34, maker-scaffold5823-snap-gene-0.20, maker-scaffold5827-snap-gene-0.14, maker-scaffold5830-augustus-gene-0.22, maker-scaffold5831-augustus-gene-0.34, maker-scaffold5831-augustus-gene-0.36, maker-scaffold5841-augustus-gene-1.44, maker-scaffold5841-augustus-gene-1.46, maker-scaffold5841-augustus-gene-2.41, maker-scaffold5841-augustus-gene-2.42, maker-scaffold5841-snap-gene-2.49, maker-scaffold585-augustus-gene-1.45, maker-scaffold585-augustus-gene-1.48, maker-scaffold585-snap-gene-1.73, maker-scaffold5851-snap-gene-0.51, maker-scaffold5851-snap-gene-1.37, maker-scaffold5858-snap-gene-0.16, maker-scaffold586-augustus-gene-0.29, maker-scaffold5861-snap-gene-0.44, maker-scaffold5866-augustus-gene-0.34,
maker-scaffold5866-snap-gene-1.39, maker-scaffold587-snap-gene-1.58, maker-scaffold5871-augustus-gene-0.37, maker-scaffold5871-augustus-gene-0.38, maker-scaffold5876-augustus-gene-0.33, maker-scaffold5878-snap-gene-0.32, maker-scaffold588-snap-gene-0.35, maker-scaffold5884-snap-gene-1.49, maker-scaffold5885-augustus-gene-0.14, maker-scaffold5888-snap-gene-0.24, maker-scaffold5893-snap-gene-0.16, maker-scaffold5896-augustus-gene-1.12, maker-scaffold5896-snap-gene-0.29, maker-scaffold590-snap-gene-0.45, maker-scaffold590-snap-gene-0.46, maker-scaffold5900-snap-gene-0.25, maker-scaffold5911-snap-gene-0.28, maker-scaffold5912-snap-gene-0.48, maker-scaffold5913-augustus-gene-2.35, maker-scaffold5913-augustus-gene-2.36, maker-scaffold5913-snap-gene-0.35, maker-scaffold592-augustus-gene-1.34, maker-scaffold5922-snap-gene-0.19, maker-scaffold5926-augustus-gene-0.34, maker-scaffold593-snap-gene-0.23,
maker-scaffold5935-snap-gene-0.24, maker-scaffold5948-snap-gene-0.17, maker-scaffold5960-augustus-gene-0.36, maker-scaffold5973-snap-gene-1.18, maker-scaffold5975-augustus-gene-0.47, maker-scaffold5975-augustus-gene-0.49, maker-scaffold5975-snap-gene-0.55, maker-scaffold5975-snap-gene-0.60, maker-scaffold5976-augustus-gene-0.10, maker-scaffold5977-augustus-gene-0.26, maker-scaffold598-augustus-gene-0.35, maker-scaffold5995-snap-gene-1.44, maker-scaffold5995-snap-gene-2.28, maker-scaffold6004-augustus-gene-0.48, maker-scaffold6004-snap-gene-1.60, maker-scaffold6009-snap-gene-0.21, maker-scaffold6020-augustus-gene-1.27, maker-scaffold6023-snap-gene-0.43, maker-scaffold6023-snap-gene-1.41, maker-scaffold6023-snap-gene-1.44, maker-scaffold6027-augustus-gene-0.17, maker-scaffold6031-augustus-gene-0.55, maker-scaffold6031-snap-gene-0.69, maker-scaffold6034-augustus-gene-0.18, maker-scaffold604-augustus-gene-0.26,
maker-scaffold604-snap-gene-1.38, maker-scaffold6040-augustus-gene-1.32, maker-scaffold6040-snap-gene-1.43, maker-scaffold6042-augustus-gene-0.31, maker-scaffold6042-augustus-gene-0.40, maker-scaffold6042-augustus-gene-1.40, maker-scaffold6042-snap-gene-0.46, maker-scaffold6042-snap-gene-0.47, maker-scaffold6042-snap-gene-0.51, maker-scaffold6042-snap-gene-1.67, maker-scaffold6048-augustus-gene-0.30, maker-scaffold6051-snap-gene-0.34, maker-scaffold6051-snap-gene-0.38, maker-scaffold6052-snap-gene-0.46, maker-scaffold6057-augustus-gene-1.47, maker-scaffold6062-snap-gene-1.28, maker-scaffold6067-snap-gene-0.18, maker-scaffold609-augustus-gene-1.11, maker-scaffold609-snap-gene-0.30, maker-scaffold6094-snap-gene-0.29, maker-scaffold6095-augustus-gene-1.8, maker-scaffold6096-augustus-gene-0.30, maker-scaffold610-augustus-gene-0.42, maker-scaffold610-augustus-gene-1.43, maker-scaffold610-augustus-gene-2.54,
maker-scaffold610-augustus-gene-3.42, maker-scaffold610-augustus-gene-3.45, maker-scaffold610-snap-gene-0.52, maker-scaffold610-snap-gene-1.54, maker-scaffold610-snap-gene-2.61, maker-scaffold610-snap-gene-2.62, maker-scaffold6101-augustus-gene-0.15, maker-scaffold611-augustus-gene-0.17, maker-scaffold611-augustus-gene-0.18, maker-scaffold6111-snap-gene-0.11, maker-scaffold6128-snap-gene-0.30, maker-scaffold613-snap-gene-0.44, maker-scaffold613-snap-gene-1.31, maker-scaffold6130-snap-gene-0.29, maker-scaffold6139-augustus-gene-0.26, maker-scaffold6139-snap-gene-1.37, maker-scaffold614-augustus-gene-0.20, maker-scaffold6146-augustus-gene-0.26, maker-scaffold6153-augustus-gene-0.39, maker-scaffold6155-augustus-gene-0.22, maker-scaffold6158-augustus-gene-0.42, maker-scaffold616-augustus-gene-1.35, maker-scaffold616-augustus-gene-2.54, maker-scaffold616-snap-gene-2.56, maker-scaffold6161-augustus-gene-0.11,
maker-scaffold617-augustus-gene-0.26, maker-scaffold617-snap-gene-1.40, maker-scaffold6170-augustus-gene-0.35, maker-scaffold6180-snap-gene-0.41, maker-scaffold619-snap-gene-0.34, maker-scaffold6198-snap-gene-0.40, maker-scaffold62-augustus-gene-0.37, maker-scaffold62-augustus-gene-1.41, maker-scaffold62-snap-gene-0.46, maker-scaffold620-snap-gene-1.15, maker-scaffold6201-augustus-gene-0.20, maker-scaffold6201-augustus-gene-0.21, maker-scaffold6201-snap-gene-0.25, maker-scaffold6207-augustus-gene-0.27, maker-scaffold6207-snap-gene-0.33, maker-scaffold6229-augustus-gene-0.48, maker-scaffold6229-snap-gene-0.67, maker-scaffold6229-snap-gene-1.35, maker-scaffold6231-snap-gene-0.35, maker-scaffold6238-snap-gene-0.45, maker-scaffold6243-augustus-gene-0.40, maker-scaffold6243-snap-gene-0.55, maker-scaffold6245-augustus-gene-1.21, maker-scaffold6245-snap-gene-1.30, maker-scaffold6248-snap-gene-0.0,
maker-scaffold6256-snap-gene-0.44, maker-scaffold628-augustus-gene-0.24, maker-scaffold628-augustus-gene-1.51, maker-scaffold6283-augustus-gene-0.24, maker-scaffold6285-augustus-gene-0.23, maker-scaffold6288-snap-gene-0.28, maker-scaffold6289-snap-gene-0.46, maker-scaffold629-augustus-gene-0.27, maker-scaffold629-snap-gene-2.39, maker-scaffold629-snap-gene-3.30, maker-scaffold630-augustus-gene-0.29, maker-scaffold630-augustus-gene-0.33, maker-scaffold630-augustus-gene-2.34, maker-scaffold630-snap-gene-0.36, maker-scaffold630-snap-gene-0.37, maker-scaffold630-snap-gene-0.38, maker-scaffold6306-augustus-gene-0.35, maker-scaffold6309-augustus-gene-0.19, maker-scaffold6313-snap-gene-1.24, maker-scaffold6332-snap-gene-0.14, maker-scaffold6334-augustus-gene-0.17, maker-scaffold6334-augustus-gene-0.18, maker-scaffold6334-snap-gene-0.20, maker-scaffold6342-snap-gene-0.39, maker-scaffold6348-augustus-gene-0.2,
maker-scaffold6349-snap-gene-0.25, maker-scaffold6351-augustus-gene-1.23, maker-scaffold636-augustus-gene-2.26, maker-scaffold6362-augustus-gene-0.5, maker-scaffold6363-snap-gene-1.34, maker-scaffold6365-snap-gene-0.4, maker-scaffold6369-augustus-gene-1.24, maker-scaffold6372-augustus-gene-0.28, maker-scaffold6374-augustus-gene-0.25, maker-scaffold638-snap-gene-0.32, maker-scaffold638-snap-gene-0.34, maker-scaffold638-snap-gene-2.29, maker-scaffold6383-augustus-gene-1.40, maker-scaffold6383-snap-gene-0.35, maker-scaffold6383-snap-gene-2.52, maker-scaffold6395-augustus-gene-0.4, maker-scaffold6397-snap-gene-0.12, maker-scaffold6398-augustus-gene-0.34, maker-scaffold6398-snap-gene-1.15, maker-scaffold64-augustus-gene-0.18, maker-scaffold6417-augustus-gene-0.22, maker-scaffold6418-snap-gene-0.46, maker-scaffold6419-augustus-gene-0.27, maker-scaffold6425-augustus-gene-2.37, maker-scaffold643-augustus-gene-1.34,
maker-scaffold643-snap-gene-1.51, maker-scaffold6435-augustus-gene-0.48, maker-scaffold6435-snap-gene-0.55, maker-scaffold6436-augustus-gene-0.20, maker-scaffold6439-snap-gene-1.60, maker-scaffold6443-snap-gene-0.27, maker-scaffold6447-snap-gene-0.30, maker-scaffold645-augustus-gene-0.32, maker-scaffold6459-snap-gene-0.32, maker-scaffold6469-snap-gene-0.40, maker-scaffold647-augustus-gene-2.38, maker-scaffold647-augustus-gene-2.40, maker-scaffold647-snap-gene-1.32, maker-scaffold647-snap-gene-2.49, maker-scaffold6472-augustus-gene-2.11, maker-scaffold6476-snap-gene-0.38, maker-scaffold6491-augustus-gene-0.23, maker-scaffold6491-snap-gene-0.28, maker-scaffold6505-augustus-gene-0.18, maker-scaffold651-snap-gene-1.22, maker-scaffold6510-augustus-gene-0.22, maker-scaffold6518-augustus-gene-1.29, maker-scaffold6523-augustus-gene-0.35, maker-scaffold6528-snap-gene-0.14, maker-scaffold653-augustus-gene-1.13,
maker-scaffold6532-snap-gene-0.8, maker-scaffold6535-snap-gene-0.26, maker-scaffold6538-augustus-gene-0.18, maker-scaffold6542-augustus-gene-0.26, maker-scaffold6542-snap-gene-0.31, maker-scaffold6542-snap-gene-0.32, maker-scaffold6549-augustus-gene-0.33, maker-scaffold6549-snap-gene-0.42, maker-scaffold6556-augustus-gene-0.24, maker-scaffold6571-augustus-gene-1.20, maker-scaffold6599-augustus-gene-0.15, maker-scaffold6628-snap-gene-0.15, maker-scaffold6628-snap-gene-0.16, maker-scaffold6628-snap-gene-0.17, maker-scaffold6631-augustus-gene-0.27, maker-scaffold6631-augustus-gene-0.29, maker-scaffold6631-augustus-gene-0.32, maker-scaffold664-augustus-gene-0.29, maker-scaffold664-snap-gene-2.31, maker-scaffold6642-augustus-gene-0.29, maker-scaffold6644-augustus-gene-0.10, maker-scaffold6656-augustus-gene-0.12, maker-scaffold6670-snap-gene-0.41, maker-scaffold6671-snap-gene-0.34, maker-scaffold6673-augustus-gene-0.23,
maker-scaffold6673-augustus-gene-0.25, maker-scaffold6676-snap-gene-0.27, maker-scaffold6686-augustus-gene-0.14, maker-scaffold6690-snap-gene-0.20, maker-scaffold6707-augustus-gene-1.20, maker-scaffold6709-snap-gene-0.18, maker-scaffold6717-augustus-gene-0.8, maker-scaffold6718-augustus-gene-0.15, maker-scaffold6727-augustus-gene-0.24, maker-scaffold6736-augustus-gene-1.27, maker-scaffold6736-snap-gene-1.36, maker-scaffold674-augustus-gene-0.26, maker-scaffold674-snap-gene-0.29, maker-scaffold6740-snap-gene-1.20, maker-scaffold6741-augustus-gene-0.25, maker-scaffold6749-snap-gene-0.27, maker-scaffold6753-snap-gene-0.48, maker-scaffold6753-snap-gene-0.55, maker-scaffold6765-snap-gene-0.1, maker-scaffold6774-augustus-gene-0.30, maker-scaffold6777-augustus-gene-0.40, maker-scaffold6788-snap-gene-0.9, maker-scaffold6798-augustus-gene-0.7, maker-scaffold6812-augustus-gene-1.30, maker-scaffold6813-augustus-gene-0.10,
maker-scaffold682-snap-gene-0.55, maker-scaffold6823-augustus-gene-1.26, maker-scaffold6824-snap-gene-0.38, maker-scaffold6829-snap-gene-0.43, maker-scaffold683-augustus-gene-0.46, maker-scaffold683-augustus-gene-0.47, maker-scaffold6836-snap-gene-0.45, maker-scaffold6852-augustus-gene-0.27, maker-scaffold6857-augustus-gene-0.27, maker-scaffold686-augustus-gene-0.43, maker-scaffold686-augustus-gene-0.46, maker-scaffold686-augustus-gene-0.49, maker-scaffold686-snap-gene-0.52, maker-scaffold686-snap-gene-0.61, maker-scaffold687-augustus-gene-0.9, maker-scaffold6884-snap-gene-0.47, maker-scaffold6892-snap-gene-0.26, maker-scaffold6903-augustus-gene-0.9, maker-scaffold6909-augustus-gene-0.21, maker-scaffold6909-snap-gene-1.10, maker-scaffold6947-snap-gene-0.49, maker-scaffold6969-augustus-gene-0.35, maker-scaffold6973-augustus-gene-0.24, maker-scaffold6974-augustus-gene-0.15, maker-scaffold6976-augustus-gene-0.11,
maker-scaffold6977-snap-gene-0.18, maker-scaffold698-augustus-gene-0.44, maker-scaffold698-augustus-gene-0.45, maker-scaffold698-snap-gene-0.58, maker-scaffold6986-snap-gene-0.54, maker-scaffold6989-augustus-gene-0.20, maker-scaffold699-augustus-gene-1.35, maker-scaffold6992-snap-gene-0.12, maker-scaffold700-snap-gene-0.39, maker-scaffold7001-snap-gene-0.25, maker-scaffold7001-snap-gene-0.26, maker-scaffold7004-augustus-gene-0.5, maker-scaffold7009-augustus-gene-2.27, maker-scaffold7012-augustus-gene-0.22, maker-scaffold7012-augustus-gene-0.23, maker-scaffold7012-augustus-gene-0.24, maker-scaffold7013-augustus-gene-0.29, maker-scaffold7013-snap-gene-1.12, maker-scaffold7016-augustus-gene-0.5, maker-scaffold7021-snap-gene-0.7, maker-scaffold7027-augustus-gene-0.27, maker-scaffold7028-augustus-gene-0.39, maker-scaffold7028-snap-gene-0.42, maker-scaffold7030-augustus-gene-0.34, maker-scaffold7042-snap-gene-0.24,
maker-scaffold7057-augustus-gene-0.27, maker-scaffold7057-augustus-gene-0.28, maker-scaffold706-snap-gene-0.13, maker-scaffold7065-snap-gene-0.15, maker-scaffold7069-augustus-gene-1.40, maker-scaffold7075-augustus-gene-0.21, maker-scaffold7076-snap-gene-0.30, maker-scaffold708-snap-gene-0.35, maker-scaffold7085-augustus-gene-1.17, maker-scaffold709-augustus-gene-0.30, maker-scaffold7091-augustus-gene-0.35, maker-scaffold7097-augustus-gene-0.11, maker-scaffold710-snap-gene-0.32, maker-scaffold710-snap-gene-0.35, maker-scaffold7109-snap-gene-0.34, maker-scaffold7112-augustus-gene-0.24, maker-scaffold7112-augustus-gene-0.27, maker-scaffold7116-augustus-gene-0.22, maker-scaffold712-augustus-gene-0.14, maker-scaffold7126-snap-gene-0.46, maker-scaffold713-snap-gene-1.14, maker-scaffold713-snap-gene-1.15, maker-scaffold7136-augustus-gene-0.8, maker-scaffold714-snap-gene-1.59, maker-scaffold7145-snap-gene-0.50,
maker-scaffold7148-augustus-gene-0.23, maker-scaffold7152-augustus-gene-0.13, maker-scaffold7161-snap-gene-0.29, maker-scaffold7174-augustus-gene-0.33, maker-scaffold7174-snap-gene-0.40, maker-scaffold718-augustus-gene-0.46, maker-scaffold7181-snap-gene-0.23, maker-scaffold7182-snap-gene-0.16, maker-scaffold72-augustus-gene-0.21, maker-scaffold72-augustus-gene-1.26, maker-scaffold7202-snap-gene-0.38, maker-scaffold7208-snap-gene-0.34, maker-scaffold721-snap-gene-0.32, maker-scaffold7216-snap-gene-0.37, maker-scaffold722-augustus-gene-1.36, maker-scaffold722-snap-gene-3.30, maker-scaffold722-snap-gene-4.46, maker-scaffold7245-augustus-gene-1.14, maker-scaffold7249-snap-gene-0.30, maker-scaffold725-augustus-gene-0.36, maker-scaffold7251-snap-gene-0.14, maker-scaffold7252-snap-gene-0.34, maker-scaffold7252-snap-gene-0.38, maker-scaffold7257-augustus-gene-0.11, maker-scaffold726-snap-gene-0.37,
maker-scaffold7260-augustus-gene-0.19, maker-scaffold7272-augustus-gene-0.13, maker-scaffold7274-snap-gene-0.11, maker-scaffold7292-augustus-gene-0.30, maker-scaffold7296-augustus-gene-0.7, maker-scaffold7313-augustus-gene-0.26, maker-scaffold7314-snap-gene-0.27, maker-scaffold732-snap-gene-0.26, maker-scaffold733-augustus-gene-0.36, maker-scaffold7338-snap-gene-0.37, maker-scaffold7338-snap-gene-0.39, maker-scaffold7338-snap-gene-0.40, maker-scaffold7345-snap-gene-0.34, maker-scaffold7346-augustus-gene-0.19, maker-scaffold735-augustus-gene-0.42, maker-scaffold7351-augustus-gene-0.13, maker-scaffold7352-augustus-gene-1.27, maker-scaffold7356-snap-gene-0.45, maker-scaffold7362-snap-gene-0.21, maker-scaffold7367-augustus-gene-0.7, maker-scaffold7369-augustus-gene-0.33, maker-scaffold7379-snap-gene-0.44, maker-scaffold738-augustus-gene-0.32, maker-scaffold738-augustus-gene-1.33, maker-scaffold738-augustus-gene-1.35,
maker-scaffold738-augustus-gene-2.39, maker-scaffold738-augustus-gene-2.43, maker-scaffold738-snap-gene-2.58, maker-scaffold7388-augustus-gene-1.35, maker-scaffold7388-snap-gene-1.47, maker-scaffold7388-snap-gene-2.22, maker-scaffold740-augustus-gene-0.40, maker-scaffold7401-snap-gene-0.38, maker-scaffold7402-augustus-gene-0.28, maker-scaffold7415-snap-gene-1.14, maker-scaffold7419-augustus-gene-0.22, maker-scaffold7419-augustus-gene-1.10, maker-scaffold7419-snap-gene-1.18, maker-scaffold7426-augustus-gene-0.11, maker-scaffold743-augustus-gene-1.36, maker-scaffold7431-snap-gene-0.41, maker-scaffold7455-snap-gene-0.22, maker-scaffold7456-snap-gene-0.22, maker-scaffold7458-augustus-gene-0.24, maker-scaffold7459-snap-gene-0.3, maker-scaffold746-augustus-gene-0.41, maker-scaffold746-snap-gene-0.53, maker-scaffold746-snap-gene-0.55, maker-scaffold7463-augustus-gene-0.17, maker-scaffold7463-snap-gene-0.23,
maker-scaffold747-augustus-gene-0.31, maker-scaffold747-augustus-gene-0.34, maker-scaffold7471-augustus-gene-0.14, maker-scaffold7471-snap-gene-0.18, maker-scaffold7477-snap-gene-0.9, maker-scaffold7481-augustus-gene-0.18, maker-scaffold7484-snap-gene-0.4, maker-scaffold7488-augustus-gene-0.23, maker-scaffold7496-augustus-gene-0.11, maker-scaffold7496-snap-gene-0.14, maker-scaffold75-snap-gene-0.31, maker-scaffold750-augustus-gene-0.31, maker-scaffold750-snap-gene-1.51, maker-scaffold750-snap-gene-1.52, maker-scaffold7500-augustus-gene-0.43, maker-scaffold7500-augustus-gene-0.46, maker-scaffold7503-augustus-gene-0.18, maker-scaffold7505-augustus-gene-0.34, maker-scaffold7505-augustus-gene-0.36, maker-scaffold7519-augustus-gene-0.40, maker-scaffold7527-augustus-gene-0.25, maker-scaffold7536-snap-gene-0.7, maker-scaffold7538-snap-gene-0.28, maker-scaffold754-snap-gene-0.32, maker-scaffold7541-augustus-gene-0.16,
maker-scaffold7541-snap-gene-0.19, maker-scaffold7545-augustus-gene-0.40, maker-scaffold756-augustus-gene-0.41, maker-scaffold756-augustus-gene-1.48, maker-scaffold756-snap-gene-0.46, maker-scaffold756-snap-gene-0.49, maker-scaffold756-snap-gene-2.18, maker-scaffold7562-snap-gene-0.48, maker-scaffold7567-augustus-gene-0.10, maker-scaffold7573-augustus-gene-0.7, maker-scaffold7587-snap-gene-1.29, maker-scaffold7587-snap-gene-1.31, maker-scaffold7587-snap-gene-1.33, maker-scaffold7587-snap-gene-1.34, maker-scaffold759-snap-gene-1.37, maker-scaffold7591-snap-gene-0.40, maker-scaffold7598-augustus-gene-0.28, maker-scaffold7598-augustus-gene-1.15, maker-scaffold7598-snap-gene-1.17, maker-scaffold7605-snap-gene-0.17, maker-scaffold7608-snap-gene-0.36, maker-scaffold7613-augustus-gene-0.37, maker-scaffold7619-snap-gene-0.47, maker-scaffold7621-snap-gene-0.30, maker-scaffold763-augustus-gene-1.24,
maker-scaffold763-snap-gene-0.31, maker-scaffold7631-augustus-gene-0.28, maker-scaffold7636-snap-gene-0.26, maker-scaffold764-snap-gene-0.8, maker-scaffold7646-snap-gene-0.26, maker-scaffold765-augustus-gene-0.17, maker-scaffold7653-snap-gene-0.4, maker-scaffold7657-augustus-gene-0.21, maker-scaffold7658-augustus-gene-0.24, maker-scaffold766-snap-gene-0.50, maker-scaffold7662-augustus-gene-0.32, maker-scaffold7662-snap-gene-0.45, maker-scaffold767-augustus-gene-0.25, maker-scaffold767-augustus-gene-0.30, maker-scaffold7673-snap-gene-0.16, maker-scaffold7685-snap-gene-0.19, maker-scaffold7687-snap-gene-0.10, maker-scaffold7689-augustus-gene-0.53, maker-scaffold7695-snap-gene-0.23, maker-scaffold77-augustus-gene-1.32, maker-scaffold770-augustus-gene-0.43, maker-scaffold7700-snap-gene-0.35, maker-scaffold7701-snap-gene-0.12, maker-scaffold7705-augustus-gene-1.42, maker-scaffold7706-snap-gene-0.29,
maker-scaffold7707-augustus-gene-0.32, maker-scaffold7710-snap-gene-0.19, maker-scaffold7713-snap-gene-0.28, maker-scaffold774-snap-gene-1.32, maker-scaffold7746-snap-gene-1.17, maker-scaffold7756-augustus-gene-0.22, maker-scaffold7758-augustus-gene-0.13, maker-scaffold7773-snap-gene-0.34, maker-scaffold7775-augustus-gene-0.18, maker-scaffold7786-augustus-gene-1.19, maker-scaffold780-augustus-gene-0.31, maker-scaffold781-augustus-gene-3.39, maker-scaffold781-snap-gene-0.31, maker-scaffold782-augustus-gene-1.31, maker-scaffold782-snap-gene-1.35, maker-scaffold7822-augustus-gene-0.30, maker-scaffold7822-augustus-gene-1.13, maker-scaffold7822-snap-gene-1.15, maker-scaffold783-snap-gene-1.57, maker-scaffold7838-snap-gene-0.33, maker-scaffold7838-snap-gene-0.39, maker-scaffold7839-augustus-gene-0.8, maker-scaffold7842-augustus-gene-0.21, maker-scaffold7842-augustus-gene-1.31, maker-scaffold7842-snap-gene-0.29
